# Fatty Acid Oxidation (Octanoate) (SMP0370515)

Organism: Cedecea davisae DSM 4568
Category: Metabolite Pathway / Metabolic
Propagated by homology from SMP0001038

## Reactions among these elements
1. Hydrogen Ion + Octanoyl-CoA + an oxidized electron-transfer flavoprotein  => Reduced electron-transfer flavoprotein + (2E)-Octenoyl-CoA

## Proteins
3-ketoacyl-CoA thiolase; Fatty acid oxidation complex subunit alpha

## Genes in the diagram
HMPREF0201_02297, HMPREF0201_00496, fadA, HMPREF0201_02293, fadB, fadJ

## Compounds and other labels in the diagram
(2E)-Octenoyl-CoA; 3-Hydroxyoctanoyl-CoA; 3-Oxoadipyl-CoA; 3-Oxooctanoyl-CoA; Acetyl-CoA; Adenosine monophosphate; Adenosine triphosphate; an oxidized electron-transfer flavoprotein ; Caprylic acid; Coenzyme A; Fatty acid; Hexanoyl-CoA; Hydrogen Ion; NAD; NADH; Octanoyl-CoA; Protein; Reduced electron-transfer flavoprotein; Water

## Summary
Fatty acid oxidation is also known as beta-oxidation. Fatty acids are an important energy source because they are anhydrous and can be reduced. Fatty acids are good sources of energy as they yield more energy than carbohydrates. The fatty acid oxidation pathway degrades fatty acids into acetyl-CoA under anaerobic and aerobic conditions. Enzymes of this pathway can process short and long chain fatty acids. The first step in the pathway is the conversion of acyl-CoA to enoyl-CoA. The pathway continues in a cycle, each turn removing two carbon atoms from the input acyl-CoA to produce acetyl-CoA. Each turn also produces NADH.